Pathway: Exopolysaccharide biosynthesis - Luteimonas chenhongjianii
KEGG pathway lum00543
Organism: Luteimonas chenhongjianii (Prokaryotes > Bacteria > other Gammaproteobacteria > Luteimonas)
The steps and any description are KEGG's general ones. This genome's genes are matched to them by orthology.
Only part of this genome's gene assignments is listed here.
Class: Metabolism > Glycan biosynthesis and metabolism

Extracellular polysaccharides or exopolysaccharides (EPS) are diverse macromolecules synthesized by microorganisms and secreted into the surrounding environment. Major parts of biofilms for bacterial communities are formed by exopolysaccharides, such as colonic acid, alginate, Psl polysaccharide, poly-N-acetyl-glucosamine and vibrio polysaccharide. Other examples of EPSs include amylovoran and stewartan in plant-pathogenic bacteria, as well as industrially used xanthan.

Genes:
* pgaC (CNR27_08040): poly-beta-1,6-N-acetyl-D-glucosamine synthase [K11936; EC 2.4.1.-]
* pgaD (CNR27_08035): biofilm PGA synthesis protein PgaD [K11937]
